Upstream protein: Htr2c
Organism: Rattus norvegicus (translated from human by orthology)
Modification: phosphorylation
Evidence: text mining, prediction, high-throughput screens or automatic expansion of pathway diagrams; not curated as such by hand; the effect may be indirect

Proteins and sites reported downstream:
Eef2: Thr57 [REACH; PMID 27821870]